Inorganic Ion Transport and Metabolism in Nocardiopsis potens DSM 45234
Subsystem of EMBL GEMs Nocardiopsis potens DSM 45234, a genome-scale metabolic model of Nocardiopsis potens DSM 45234. It holds 35 reactions and 23 genes.
The model file names no subsystems; reactions are grouped by the subsystem or pathway that their identifiers have in BiGG, VMH, KEGG or MetaCyc, so a group may be only a fragment of its pathway.

- Calcium [cytosol] + H+ [periplasm] -> H+ [cytosol] + Calcium [periplasm]. Calcium (Ca+2) transport out via proton antiport (periplasm), encoded by WP_081620712.1.
- H+ [cytosol] + 2 Chloride [periplasm] -> 2 Chloride [cytosol] + H+ [periplasm]. Chloride transport out via proton antiport (2:1) (periplasm), no gene assigned.
- ATP [cytosol] + Co2+ [cytosol] + H2O [cytosol] -> ADP [cytosol] + H+ [cytosol] + Phosphate [cytosol] + Co2+ [periplasm]. Cobalt (Co+2) ABC transporter (periplasm), encoded by WP_081620423.1.
- Co2+ [cytosol] + H+ [periplasm] -> H+ [cytosol] + Co2+ [periplasm]. Cobalt (Co+2) transport out via proton antiport (periplasm), encoded by WP_017595641.1.
- 4 Cu+ + 4 H+ + O2 -> 4 Cu2+ + 2 H2O in the periplasm. Cuprous Oxidase (Cu+1) (EC 1.16.3), encoded by WP_017595906.1 or WP_020380062.1.
- ATP [cytosol] + Cu2+ [cytosol] + H2O [cytosol] -> ADP [cytosol] + H+ [cytosol] + Phosphate [cytosol] + Cu2+ [periplasm]. Copper (Cu+2) ABC transporter (periplasm) (EC 3.6.3.4), encoded by WP_081620423.1.
- Enterochelin + 3 H2O -> 3 2,3-dihydroxybenzoylserine + 3 H+ in the cytosol. Enterochelin Esterase (EC 3.1.1), encoded by WP_017592799.1.
- Enterochelin + UDPglucose -> H+ + UDP + Enterobactin monoglycosylated in the cytosol. Glycosyl transferase, encoded by WP_017594891.1.
- UDPglucose + Enterobactin monoglycosylated -> H+ + UDP + Salmochelin-S4 in the cytosol. Glycosyl transferase, encoded by WP_017594891.1.
- Reduced FMN + Isethionic acid + O2 -> FMN + Glycolaldehyde + H+ + H2O + Sulfite in the cytosol. FMNH2-dependent monooxygenase (EC 1.14.14.5), encoded by WP_017591047.1.
- Reduced FMN + Methanesulfonate + O2 -> Formaldehyde + FMN + H+ + H2O + Sulfite in the cytosol. FMNH2-dependent monooxygenase (methanesulfonate) (EC 1.14.14.5), encoded by WP_017591047.1.
- Ethanesulfonate + Reduced FMN + O2 -> Acetaldehyde + FMN + H+ + H2O + Sulfite in the cytosol. FMNH2-dependent monooxygenase (ethanesulfonate), encoded by WP_017591047.1.
- ATP [cytosol] + H2O [cytosol] + Fe2+ [periplasm] -> ADP [cytosol] + Fe2+ [cytosol] + H+ [cytosol] + Phosphate [cytosol]. Iron (II) transport via ABC system (periplasm), encoded by WP_017594385.1 or WP_017595679.1.
- ATP [cytosol] + H2O [cytosol] + Fe-enterobactin [periplasm] -> ADP [cytosol] + Fe-enterobactin [cytosol] + H+ [cytosol] + Phosphate [cytosol]. Fe-enterobactin transport via ABC system (periplasm) (EC 3.6.3.34), encoded by WP_017592186.1 and WP_017592187.1 and WP_017592798.1 and WP_081620473.1.
- Fe-enterobactin + 3 H2O -> 3 2,3-dihydroxybenzoylserine + Fe3+ + 3 H+ in the cytosol. Enterochelin Esterase (Fe containing), encoded by WP_017592799.1.
- Enterochelin [periplasm] + H+ [periplasm] -> H+ [cytosol] + Enterochelin [extracellular space]. Enterochelin transport (secretion periplasm), encoded by WP_017593221.1.
- 4 Fe2+ + 4 H+ + O2 -> 4 Fe3+ + 2 H2O in the periplasm. Ferroxidase (EC 1.16.3.1), encoded by WP_017595906.1 or WP_020380062.1.
- ATP [cytosol] + H2O [cytosol] + Fe3+ [periplasm] -> ADP [cytosol] + Fe3+ [cytosol] + H+ [cytosol] + Phosphate [cytosol]. Iron (III) transport via ABC system (periplasm to cytoplasm) (EC 3.6.3.30), encoded by WP_017591870.1 and WP_017591872.1 and WP_017592924.1.
- ATP [cytosol] + H2O [cytosol] + Hg2+ [cytosol] -> ADP [cytosol] + H+ [cytosol] + Phosphate [cytosol] + Hg2+ [periplasm]. Mercury (Hg+2) ABC transporter (periplasm), encoded by WP_081620423.1.
- Potassium [cytosol] + H+ [periplasm] -> H+ [cytosol] + Potassium [periplasm]. Potassium transport out via proton antiport (periplasm), encoded by WP_017596234.1 or WP_081620533.1.
- ATP [cytosol] + H2O [cytosol] + Magnesium [periplasm] -> ADP [cytosol] + H+ [cytosol] + Magnesium [cytosol] + Phosphate [cytosol]. Magnesium (Mg+2) ABC transporter (ubtake, periplasm) (EC 3.6.3.2), encoded by WP_026120154.1 or WP_026120241.1.
- Mn2+ [cytosol] + H+ [periplasm] -> H+ [cytosol] + Mn2+ [periplasm]. Manganese (Mn+2) transport out via proton antiport (periplasm), encoded by WP_017595641.1.
- Sodium [cytosol] + 2 H+ [periplasm] -> 2 H+ [cytosol] + Sodium [periplasm]. Sodium proton antiporter (H:NA is 2) (periplasm), encoded by WP_081620564.1.
- Sodium [cytosol] + H+ [periplasm] -> H+ [cytosol] + Sodium [periplasm]. Sodium transport out via proton antiport (cytoplasm to periplasm), encoded by WP_081620533.1.
- Ammonium [periplasm] <-> Ammonium [cytosol]. Ammonia reversible transport (periplasm), spontaneous (no gene).
- ATP [cytosol] + H2O [cytosol] + Nickel [cytosol] -> ADP [cytosol] + H+ [cytosol] + Phosphate [cytosol] + Nickel [periplasm]. Nickle (Ni+2) ABC transporter (periplasm) (EC 3.6.3.24), encoded by WP_081620423.1.
- Nickel [cytosol] + H+ [periplasm] -> H+ [cytosol] + Nickel [periplasm]. Nickle (Ni+2) transport out via proton antiport (periplasm), encoded by WP_017595641.1.
- O2 [periplasm] <-> O2 [cytosol]. O2 transport via diffusion (periplasm), spontaneous (no gene).
- H+ [periplasm] + Salmochelin-S4 [periplasm] -> H+ [cytosol] + Salmochelin-S4 [extracellular space]. Salmochelin S4 transport secretion periplasm, no gene assigned.
- H+ [periplasm] + Sulfate [periplasm] -> H+ [cytosol] + Sulfate [cytosol]. Sulfate transport in via proton symport (periplasm to cytoplasm), no gene assigned.
- ATP [cytosol] + H2O [cytosol] + Zinc [cytosol] -> ADP [cytosol] + H+ [cytosol] + Phosphate [cytosol] + Zinc [periplasm]. Zinc (Zn+2) ABC transporter, efflux (periplasm) (EC 3.6.3.5), encoded by WP_081620423.1.
- Zinc [cytosol] + H+ [periplasm] -> H+ [cytosol] + Zinc [periplasm]. Zinc (Zn+2) transport out via proton antiport (periplasm), encoded by WP_017595641.1.
- ATP [cytosol] + Cadmium [cytosol] + H2O [cytosol] -> ADP [cytosol] + H+ [cytosol] + Phosphate [cytosol] + Cadmium [periplasm]. Cadmium (Cd+2) ABC transporter (periplasm) (EC 3.6.3.46), encoded by WP_081620423.1.
- Cadmium [periplasm] -> Cadmium [cytosol]. Cadmium (+2) transport in via permease (no H+), no gene assigned.
- Cadmium [cytosol] + H+ [periplasm] -> H+ [cytosol] + Cadmium [periplasm]. Cadmium (Cd+2) transport out via proton antiport (periplasm), encoded by WP_017595641.1.